Chromatin organisation > post-translational histone modification > histone lysine methylation > class-I histone methyltransferase activities > PRC2 histone methylation complex > VRN/FIS/EMF core subcomplexes > component EMF2/VRN2/FIS2
Actinidia chinensis, MapMan bin assignment (PLAZA 5.0)

Identifier: 12.3.3.2.1.1.3
Parent bin: Chromatin organisation > post-translational histone modification > histone lysine methylation > class-I histone methyltransferase activities > PRC2 histone methylation complex > VRN/FIS/EMF core subcomplexes

Genes assigned to this bin (2):
- Actinidia13615
- Actinidia31665
